Organism: Staphylococcus intermedius NCTC 11048. Proteins placed by automatic annotation (unreviewed entries).

Sub-pathway: 1,4-dihydroxy-2-naphthoate from chorismate
Step 2 of 7: 2-succinyl-5-enolpyruvyl-6-hydroxy-3-cyclohexene-1-carboxylic-acid synthase (EC 2.2.1.9). Genes: menD (NCTC11048_02295, A0A380GAA4)
  isochorismate + 2-oxoglutarate + H(+) = 5-enolpyruvoyl-6-hydroxy-2-succinyl-cyclohex-3-ene-1-carboxylate + CO2 [RHEA:25593]
Step 3 of 7: 2-succinyl-6-hydroxy-2,4-cyclohexadiene-1-carboxylate synthase (EC 4.2.99.20). Genes: menH (NCTC11048_02294, A0A380G8Z3)
  5-enolpyruvoyl-6-hydroxy-2-succinyl-cyclohex-3-ene-1-carboxylate = (1R,6R)-6-hydroxy-2-succinyl-cyclohexa-2,4-diene-1-carboxylate + pyruvate [RHEA:25597]
Step 5 of 7: o-succinylbenzoate--CoA ligase (EC 6.2.1.26). Genes: menE (NCTC11048_01445, A0A380G7A0)
  2-succinylbenzoate + ATP + CoA = 2-succinylbenzoyl-CoA + AMP + diphosphate [RHEA:17009]
Step 6 of 7: 1,4-dihydroxy-2-naphthoyl-CoA synthase (EC 4.1.3.36). Genes: menB (NCTC11048_02293, A0A380GB87)
  2-succinylbenzoyl-CoA + H(+) = 1,4-dihydroxy-2-naphthoyl-CoA + H2O [RHEA:26562]

Pathway: 1,4-dihydroxy-2-naphthoate biosynthesis (quinol/quinone metabolism) in Staphylococcus intermedius NCTC 11048.
